Quorum sensing - Devosia rhizosphaerae
KEGG pathway dri02024
Organism: Devosia rhizosphaerae (Prokaryotes > Bacteria > Alphaproteobacteria > Devosia)
The steps and any description are KEGG's general ones. This genome's genes are matched to them by orthology.
Only part of this genome's gene assignments is listed here.
Class: Cellular Processes > Cellular community - prokaryotes

Quorum sensing (QS) is a regulatory system that allows bacteria to share information about cell density and adjust gene expression accordingly. All QS bacteria produce and release chemical signal molecules called autoinducers (AIs) that increase in concentration as a function of cell density. The most commonly studied AIs belong to one of the following three categories: acylated homoserine lactones, also referred to as AI-1, used by Gram-negative bacteria; peptide signals, used by Gram-positive bacteria; and AI-2, used by both Gram-negative and Gram-positive bacteria. QS can be divided into at least 4 steps: production of AIs by the bacterial cell; release of AIs, either actively or passively, into the surrounding environment; recognition of AIs by specific receptors; and leading to changes in gene regulation once they exceed a threshold concentration. The processes controlled by QS include virulence, competence, conjugation, antibiotic production, motility, sporulation, and biofilm formation.

## Genes
* trpE (QOV41_10915): anthranilate synthase component I [K01657; EC 4.1.3.27]
* QOV41_02075: branched-chain amino acid ABC transporter permease [K01997]
* QOV41_12980: ABC transporter permease subunit [K02033]
* QOV41_19280: ABC transporter substrate-binding protein [K02035]
* QOV41_12585: ABC transporter ATP-binding protein [K02052]
* QOV41_12570: extracellular solute-binding protein [K02055]
* secA (QOV41_02415): preprotein translocase subunit SecA [K03070; EC 7.4.2.8]
* secB (QOV41_01060): preprotein translocase subunit SecB [K03071]
* secE (QOV41_08535): preprotein translocase subunit SecE [K03073]
* secG (QOV41_10930): preprotein translocase subunit SecG [K03075]
* secY (QOV41_08705): preprotein translocase subunit SecY [K03076]
* ffh (QOV41_01655): signal recognition particle subunit SRP54 [K03106; EC 3.6.5.4]
* ftsY (QOV41_01695): fused signal recognition particle receptor [K03110]
* yajC (QOV41_11775): preprotein translocase subunit YajC [K03210]
* yidC (QOV41_03040): YidC/Oxa1 family membrane protein insertase [K03217]
* hfq (QOV41_11075): host factor-I protein [K03666]
* QOV41_16755: Fur family transcriptional regulator [K09823]
* ribD (QOV41_12085): diaminohydroxyphosphoribosylaminopyrimidine deaminase / 5-amino-6-(5-phosphoribosylamino)uracil reductase [K11752; EC 3.5.4.26, 1.1.1.193]
* secD (QOV41_11770): SecD/SecF fusion protein [K12257]
* QOV41_04315: peptide ABC transporter substrate-binding protein [K15580]
* QOV41_13715: peptide ABC transporter substrate-binding protein [K15580]
* QOV41_04330: ABC transporter ATP-binding protein [K15583]
